# Virion - Human immunodeficiency virus - Aotus nancymaae (Ma's night monkey)
KEGG pathway anan03260
Organism: Aotus nancymaae (Ma's night monkey) (Eukaryotes > Animals > Mammals > Primates)
Genes are placed on KEGG's reference pathway by orthology. The organism may not use every step.
Class: Genetic Information Processing > Information processing in viruses

Genes:
  CCR5 (105729845): C-C chemokine receptor type 5 [K04180]
  CXCR4 (105734040): C-X-C chemokine receptor type 4 [K04189]
  CD4 (105731187): T-cell surface glycoprotein CD4 [K06454]
  105706215: CD209 antigen-like protein 2 isoform X1 [K06563]
  135276802: CD209 antigen isoform X1 [K06563]
